A KEGG organism pathway
Organism: Aristophania vespae (Prokaryotes > Bacteria > Alphaproteobacteria > Aristophania)
Derived from the reference map by orthology, which does not show that the pathway is active here.

[Reactions]
2-Phosphoglycolate => Glycolate. 2-Phosphoglycolate + H2O <=> Glycolate + Orthophosphate (R01334, EC 3.1.3.18). Catalysed by phosphoglycolate phosphatase: GT348_02395.
Hydrogen peroxide => Oxygen. 2 Hydrogen peroxide <=> Oxygen + 2 H2O (R00009, EC 1.11.1.6). Catalysed by catalase: GT348_07570.
Glycine => L-Serine. 5,10-Methylenetetrahydrofolate + Glycine + H2O <=> Tetrahydrofolate + L-Serine (R00945, EC 2.1.2.1). Catalysed by glycine hydroxymethyltransferase: GT348_03740.
Glycine => Ammonia. Glycine + Tetrahydrofolate + NAD+ <=> 5,10-Methylenetetrahydrofolate + Ammonia + CO2 + NADH + H+ (R01221, EC 1.4.1.27). Catalysed by glycine cleavage system P protein (glycine dehydrogenase): gcvP (GT348_08605); dihydrolipoyl dehydrogenase: lpdA (GT348_03600); glycine cleavage system T protein (aminomethyltransferase): gcvT (GT348_08595); glycine cleavage system H protein: gcvH (GT348_08600).
Acetyl-CoA + Oxaloacetate <=> Citrate. Citrate + CoA <=> Acetyl-CoA + H2O + Oxaloacetate (R00351, EC 2.3.3.1). Catalysed by citrate synthase: GT348_04530.
L-Glutamate => L-Glutamine. ATP + L-Glutamate + Ammonia <=> ADP + Orthophosphate + L-Glutamine (R00253, EC 6.3.1.2). Catalysed by glutamine synthetase: glnA (GT348_08620).
4-Hydroxy-2-oxoglutarate <=> Pyruvate + Glyoxylate (R00470, EC 4.1.3.42). Catalysed by 2-dehydro-3-deoxyphosphogluconate aldolase / (4S)-4-hydroxy-2-oxoglutarate aldolase: eda (GT348_06470).

This pathway is Glyoxylate and dicarboxylate metabolism - Aristophania vespae.
KEGG pathway bomb00630
Class: Metabolism > Carbohydrate metabolism

[Modules complete in this genome]
Glycine cleavage system (M00621)
